EMBL GEMs Pseudomonas anguilliseptica DSM 12111: TCA cycle
Organism: Pseudomonas anguilliseptica DSM 12111
3 reactions and 4 genes.
The model file names no subsystems; reactions are grouped by the subsystem or pathway that their identifiers have in BiGG, VMH, KEGG or MetaCyc, so a group may be only a fragment of its pathway.

1. Pyruvate carboxylase, EC 6.4.1.1
   ATP + Bicarbonate + Pyruvate → ADP + H+ + Oxaloacetate + Phosphate  (cytosol)
   Genes: WP_090377826.1

2. Pyruvate dehydrogenase (dihydrolipoamide dehydrogenase) reversible, EC 1.8.1.4
   NAD+ + Dihydrolipoamide → H+ + NADH + Lipoamide  (cytosol)
   Genes: WP_090378827.1 or WP_090386137.1

3. Oxoglutarate dehydrogenase (lipoamide), EC 1.2.4.2
   2-Oxoglutarate + H+ + Lipoamide ⇌ CO2 + S Succinyldihydrolipoamide  (cytosol)
   Genes: WP_090386129.1

Genes: WP_090386129.1, WP_090377826.1, WP_090378827.1, WP_090386137.1